Enzyme classification > EC_6 ligases > EC_6.3 ligase forming carbon-nitrogen bond
Glycine max, MapMan bin assignment (PLAZA 5.0)

Identifier: 50.6.3
Parent bin: Enzyme classification > EC_6 ligases

Genes assigned to this bin (1):
- Glyma.08G043450
